D-alanine biosynthesis in Micromonospora zingiberis

Class: Amino-acid biosynthesis. Proteins placed by automatic annotation (unreviewed entries).

Sub-pathway: D-alanine from L-alanine
Step 1 of 1: alanine racemase (EC 5.1.1.1). Genes: E0H26_11150 (A0A4R0GJQ0)
  L-alanine = D-alanine [RHEA:20249]
